L-kynurenine degradation in Streptomyces fungicidicus

Class: Amino-acid degradation. Proteins placed by automatic annotation (unreviewed entries).

Sub-pathway: L-alanine and anthranilate from L-kynurenine
Step 1 of 1: kynureninase (EC 3.7.1.3). Genes: kynU (CNQ36_01395, A0A494UH84), kynU (CNQ36_18645, A0A494UQW3)
  L-kynurenine + H2O = anthranilate + L-alanine + H(+) [RHEA:16813]
  3-hydroxy-L-kynurenine + H2O = 3-hydroxyanthranilate + L-alanine + H(+) [RHEA:25143]
